Subunit: CDK9
Organism: Homo sapiens

Predicted complexes listed under this subunit:
CDK9, AFF3 [hu.MAP]
CDK9, HEXIM2 [hu.MAP]
CCNT1, CCNT2, CDK9, AFF3 [hu.MAP]
GSS, CDK9, MON1B, LANCL2 [Havugimana2012]
CCNT1, CCNT2, HEXIM1, CDK9, HEXIM2, MYCBP [hu.MAP2]
ELL2, CCNT1, CCNT2, MLLT3, CDK9, AFF1, MLLT1, AFF4 [hu.MAP]
ELL2, CCNT1, CCNT2, MLLT3, CDK9, AFF1, MLLT1, EAF2, AFF4 [hu.MAP3]
ELL2, CCNT1, CCNT2, MLLT3, CDK9, AFF1, ELL, MLLT1, EAF2, EAF1, ELL3, AFF4, ICE1 [hu.MAP3]
ELL2, CCNT1, CCNT2, MLLT3, CDK9, AFF1, AFF3, ELL, MLLT1, USPL1, EAF2, EAF1, ELL3, AFF4, ICE1 [hu.MAP3]
ELL2, CCNT1, CCNT2, HEXIM1, MLLT3, CDK9, AFF1, ELL, MLLT1, EAF2, EAF1, HEXIM2, ELL3, AFF4, ICE1 [hu.MAP3]
ELL2, CCNT1, CCNT2, MLLT3, PIP4K2A, CDK9, AFF1, AFF3, ELL, MLLT1, GRM3, MEX3C, USPL1, EAF2, EAF1, ELL3, AFF4, ICE1 [hu.MAP3]
C1orf226, ELL2, CCNT1, CCNT2, NOS1AP, MLLT3, PIP4K2A, CDK9, AFF1, AFF3, ELL, PIP4K2B, MLLT1, GRM3, MEX3C, USPL1, CWC27, ENTHD1, PLCD3, CAMKV, VANGL1, PIP4K2C, PNISR, RTF1, EAF2, NAF1, EAF1, HEXIM2, DENND2D, ELL3, CWC22, JCAD, AFF4, ICE1 [hu.MAP3]